FMN biosynthesis in Listeria grayi DSM 20601

Class: Cofactor biosynthesis. Proteins placed by automatic annotation (unreviewed entries).

Sub-pathway: FMN from riboflavin (ATP route)
Step 1 of 1: riboflavin kinase (EC 2.7.1.26); FAD synthase (EC 2.7.7.2). Genes: ribF (HMPREF0556_12479, D7V041)
  riboflavin + ATP = FMN + ADP + H(+) [RHEA:14357]
  FMN + ATP + H(+) = FAD + diphosphate [RHEA:17237]
